Glyoxylate and dicarboxylate metabolism in Mycobacterium talmoniae
Subsystem of 1858794.9 (emmamglass/ProbioticsAndWomensHealth), a genome-scale metabolic model of Mycobacterium talmoniae. It holds 15 reactions and 44 genes.
The model file names no subsystems; reactions are grouped by the subsystem or pathway that their identifiers have in BiGG, VMH, KEGG or MetaCyc, so a group may be only a fragment of its pathway.
Identifiers like mnv:MNVI_27730 are KEGG genes, often of other species, which seem to stand in for this genome's matching genes.

- 2 H2O2 -> 2 H2O + O2 in the cytosol. CAT (EC 1.11.1.21, 1.11.1.6), encoded by mnv:MNVI_27730 or mnv:MNVI_19880 or smal:SMALA_7130 or rsa:RSal33209_0845 or mshg:MSG_04711 or mav:MAV_4926 or mchi:AN480_25145.
- 2-Phosphoglycolate + H2O -> Phosphate + Glycolate in the cytosol. Phosphoglycolate Phosphatase, Glyoxysomal (EC 3.1.3.18), encoded by mfj:MFLOJ_33790 or mjd:JDM601_1663 or cgy:CGLY_10085.
- Glycolate + NADP <-> Glyoxalate + NADPH + H+ in the cytosol. Glyoxylate Reductase (Nadp+) (EC 1.1.1.26, 1.1.1.79), encoded by actn:L083_2737.
- NAD + Glycolate <-> NADH + Glyoxalate + H+ in the cytosol. Glycolate dehydrogenase (NAD) (EC 1.1.1.26, 1.1.1.29, 1.1.99.14), encoded by mfj:MFLOJ_30330.
- D-threo-Isocitric acid <-> Succinate + Glyoxalate in the cytosol. ICL (EC 4.1.3.1), encoded by mvq:MYVA_0638 or msa:Mycsm_03482.
- O2 + Glycolate -> H2O2 + Glyoxalate in the cytosol. (S)-2-Hydroxy-Acid Oxidase (EC 1.1.3.15), encoded by kra:Krad_0766 or saci:Sinac_1445 or mauu:NCTC10437_04621 or mxe:MYXE_05840 or dao:Desac_0637.
- Ethylmalonyl-CoA <-> (2R)-ethylmalonyl-CoA in the cytosol. (2S)-ethylmalonyl-CoA epimerase (EC 5.1.99.1), encoded by erf:FIU90_01750 or mcht:MCHIJ_28200.
- NADP + Glycerate <-> Tartronate semialdehyde + NADPH + H+ in the cytosol. (R)-Glycerate:NADP+ oxidoreductase (EC 1.1.1.60), encoded by mfj:MFLOJ_43460.
- NAD + Glycerate <-> NADH + H+ + Tartronate semialdehyde in the cytosol. 2-Hydroxy-3-Oxopropionate Reductase (EC 1.1.1.60), encoded by mfj:MFLOJ_43460.
- H+ + Oxalate -> CO2 + Formate in the cytosol. Oxalate Decarboxylase (EC 4.1.1.2), encoded by mche:BB28_24260.
- NAD + Formate -> NADH + CO2 in the cytosol. Nad+ Oxidoreductase (EC 1.17.1.9, 1.2.1.2), encoded by bstg:WT74_27250 or rlu:RLEG12_29635 or msm:MSMEG_3521 or atu:Atu1548 or art:Arth_3721 or mao:MAP4_0092.
- H2O + 10-Formyltetrahydrofolate <-> Formate + H+ + Tetrahydrofolate in the cytosol. Formyltetrahydrofolate Hydrolase (EC 3.5.1.10), encoded by sphm:G432_06335.
- NAD + Glycine + Tetrahydrofolate <-> 5-10-Methylenetetrahydrofolate + NADH + CO2 + NH3 in the cytosol. Aminomethyltransferase (EC 1.4.4.2, 1.8.1.4, 2.1.2.10), encoded by dru:Desru_3401 or age:AA314_08926 or mnv:MNVI_40730 or des:DSOUD_2790 or pkc:PKB_2851 or mnv:MNVI_44430 or noh:G5V57_22960 or pfl:PFL_0268 or mav:MAV_2884 or abae:CL176_03720 or mhib:MHIB_39700.
- L-erythro-3-Methylmalyl-CoA <-> H2O + Mesaconyl-CoA in the cytosol. rxn03440 (EC 4.2.1.148), encoded by cyy:CPC19_06535.
- (R)-3-Hydroxybutanoyl-CoA <-> H2O + Crotonyl-CoA in the cytosol. (3R)-3-Hydroxybutanoyl-CoA hydro-lyase (EC 4.2.1.55), encoded by mxa:MXAN_3019 or dwd:DSCW_55620.